Gluconeogenesis in Mycobacterium europaeum

Class: Carbohydrate biosynthesis. Proteins placed by automatic annotation (unreviewed entries).

Member: phosphoenolpyruvate carboxykinase (GTP) (EC 4.1.1.32). Genes: pckG (BN000_01775, A0A0U1D8U3), pckG (BN000_05768, A0A0U1DUY7)
  oxaloacetate + GTP = phosphoenolpyruvate + GDP + CO2 [RHEA:10388]
Member: fructose-bisphosphatase (EC 3.1.3.11). Genes: glpX (BN000_02985, A0A0U1DF97)
  beta-D-fructose 1,6-bisphosphate + H2O = beta-D-fructose 6-phosphate + phosphate [RHEA:11064]
Member: pyruvate, water dikinase (EC 2.7.9.2). Genes: BN000_04798 (A0A0U1DNY7)
  pyruvate + ATP + H2O = phosphoenolpyruvate + AMP + phosphate + 2 H(+) [RHEA:11364]
Member: glucose-6-phosphate isomerase (EC 5.3.1.9). Genes: pgi (BN000_00315, A0A0U1CVC8)
  alpha-D-glucose 6-phosphate = beta-D-fructose 6-phosphate [RHEA:11816]
Member: triose-phosphate isomerase (EC 5.3.1.1). Genes: tpiA (BN000_05667, A0A0U1DTN7)
  D-glyceraldehyde 3-phosphate = dihydroxyacetone phosphate [RHEA:18585]
